A KEGG organism pathway
Organism: Corynebacterium coyleae (Prokaryotes > Bacteria > Actinomycetota > Corynebacterium)
The steps and any description are KEGG's general ones. This genome's genes are matched to them by orthology.

[Reaction sequence 1]
1) UDP-glucose <=> UDP-alpha-D-galactose (R00291, EC 5.1.3.2). Catalysed by UDP-glucose 4-epimerase: galE1 (CCOY_01340), galE2 (CCOY_07285).
2) UDP-alpha-D-galactose <=> UDP-alpha-D-galactofuranose (R00505, EC 5.4.99.9). Catalysed by UDP-galactopyranose mutase: glf (CCOY_11250).

[Further reactions]
- alpha-D-Galactose => alpha-D-Galactose 1-phosphate. ATP + alpha-D-Galactose <=> ADP + alpha-D-Galactose 1-phosphate (R01092, EC 2.7.1.6). Catalysed by galactokinase: CCOY_08515.
- D-Tagatose 6-phosphate <=> D-Tagatose 1,6-bisphosphate. D-Tagatose 6-phosphate + ATP <=> D-Tagatose 1,6-bisphosphate + ADP (R03236, EC 2.7.1.11). Catalysed by ATP-dependent phosphofructokinase / diphosphate-dependent phosphofructokinase: pfkA (CCOY_05615).
- alpha-D-Glucose <=> alpha-D-Glucose 6-phosphate. ATP + alpha-D-Glucose <=> ADP + alpha-D-Glucose 6-phosphate (R01786, EC 2.7.1.2). Catalysed by glucokinase: glkA (CCOY_08310).
- Sucrose => D-Glucose + D-Fructose. Sucrose + H2O <=> D-Fructose + D-Glucose (R00801, EC 3.2.1.26). Catalysed by beta-fructofuranosidase: scrB (CCOY_04995).
- Raffinose => Melibiose. Raffinose + H2O <=> Melibiose + D-Fructose (R02410, EC 3.2.1.26). Catalysed by beta-fructofuranosidase: scrB.
- Stachyose => D-Gal alpha 1->6D-Gal alpha 1->6D-Glucose. Stachyose + H2O <=> D-Gal alpha 1->6D-Gal alpha 1->6D-Glucose + D-Fructose (R03635, EC 3.2.1.26). Catalysed by beta-fructofuranosidase: scrB.
- D-Glucose 1-phosphate <=> UDP-glucose. UTP + D-Glucose 1-phosphate <=> Diphosphate + UDP-glucose (R00289, EC 2.7.7.9). Catalysed by UTP--glucose-1-phosphate uridylyltransferase: gtaB (CCOY_04105).
- D-Glucose 1-phosphate <=> alpha-D-Glucose 6-phosphate (R00959, EC 5.4.2.2). Catalysed by phosphoglucomutase: pgm (CCOY_09825).

This pathway is Galactose metabolism - Corynebacterium coyleae.
KEGG pathway ccoy00052
Class: Metabolism > Carbohydrate metabolism

[Modules complete in this genome]
- UDP-Galf biosynthesis, UDP-Glc => UDP-Galf (M01004)
